One subsystem of Hypericibacter-adhaerens (paromita98/RECONSTRUCTION-OF-GENOME-SCALE-METABOLIC-MODEL), a genome-scale metabolic model of Hypericibacter adhaerens: 4 reactions.

- H+ + O2 + NADH + Trichlorobenzene A → NAD + 3,4,6-Trichloro-cis-1,2-dihydroxycyclohexa-3,5-diene in the cytosol. rxn04646 (EC 1.14.12.26), no gene assigned.
- H+ + O2 + NADH + Chlorobenzene → NAD + 3-Chloro-cis-1,2-dihydroxycyclohexa-3,5-diene in the cytosol. rxn04671 (EC 1.14.12.26), no gene assigned.
- H+ + O2 + NADH + 1,3-Dichlorobenzene → NAD + (1R,2S)-3,5-dichlorocyclohexa-3,5-diene-1,2-diol in the cytosol. RXN-9853 (EC 1.14.12.26), no gene assigned.
- H+ + O2 + NADH + o-Dichlorobenzene → NAD + (1R,2S)-3,4-dichlorocyclohexa-3,5-diene-1,2-diol in the cytosol. RXN-9878 (EC 1.14.12.26), no gene assigned.

Subsystem: 1,2,4-trichlorobenzene degradation